Cell wall organisation > Casparian strip formation > regulatory protein (MYB36)
Elaeis guineensis, MapMan bin assignment (PLAZA 5.0)

Identifier: 21.10.1
Parent bin: Cell wall organisation > Casparian strip formation

Genes assigned to this bin (1):
- p5.00_sc00019_p0146
